Pathway: Sulfur relay system - Thauera sp. GDN1
KEGG pathway thag04122
Organism: Thauera sp. GDN1 (Prokaryotes > Bacteria > Betaproteobacteria > Thauera)
Projected from a reference pathway through KEGG orthologs, so not all of it need apply to this organism.
Only part of this genome's gene assignments is listed here.
Class: Genetic Information Processing > Folding, sorting and degradation

## Interactions and regulation (reference wiring, genes placed by orthology)
Key: -> activation, -| inhibition, => induced expression, =| repressed expression, --- binding, -+- dissociation, ..> indirect effect, -/- lost interaction, ... state change.
nifS/iscS -> rhdA/sseB
nifS/iscS -> tusA
moaD --- moeB
moaD -> moaE
nifS/iscS -> moeB

## Genes
mnmA (CKCBHOJB_02924): tRNA-specific 2-thiouridylase MnmA [K00566; EC 2.8.1.13]
rhdA (CKCBHOJB_00408): Putative thiosulfate sulfurtransferase [K01011; EC 2.8.1.1, 2.8.1.2]
sseB (CKCBHOJB_02892): Putative thiosulfate sulfurtransferase SseB [K01011; EC 2.8.1.1, 2.8.1.2]
thiS (CKCBHOJB_03554): sulfur carrier protein [K03154]
moaE (CKCBHOJB_01767): Molybdopterin synthase catalytic subunit [K03635; EC 2.8.1.12]
moaD (CKCBHOJB_01766): sulfur-carrier protein [K03636]
moaC (CKCBHOJB_02526): Cyclic pyranopterin monophosphate synthase [K03637; EC 4.6.1.17]
moaA (CKCBHOJB_01830): GTP 3',8-cyclase [K03639; EC 4.1.99.22]
mog (CKCBHOJB_01160): Molybdopterin adenylyltransferase [K03831; EC 2.7.7.75]
tusA (CKCBHOJB_02524): tRNA 2-thiouridine synthesizing protein A [K04085; EC 2.8.1.-]
nifS (CKCBHOJB_02004): Cysteine desulfurase NifS [K04487; EC 2.8.1.7]
iscS (CKCBHOJB_02005): Cysteine desulfurase IscS [K04487; EC 2.8.1.7]
moeB (CKCBHOJB_01147): Molybdopterin-synthase adenylyltransferase [K21029; EC 2.7.7.80]
